Malonyl-CoA biosynthesis in Crotophaga sulcirostris

Class: Lipid metabolism. Proteins placed by automatic annotation (unreviewed entries).

Other members. Genes: Acac (CROSUL_R03264, A0A7K5HC78)
